Organism: Vanilla planifolia
Source: MapMan bin assignment (PLAZA 5.0)

Subgroup 1 (107):
HPP92_000784, HPP92_001122, HPP92_001162, HPP92_001222, HPP92_001307, HPP92_001308, HPP92_001523, HPP92_001741, HPP92_001769, HPP92_002004, HPP92_002283, HPP92_002327, HPP92_002361, HPP92_002528, HPP92_002635, HPP92_002655, HPP92_002822, HPP92_002880, HPP92_002891, HPP92_003312, HPP92_003320, HPP92_003932, HPP92_004285, HPP92_004441, HPP92_004819,
HPP92_004919, HPP92_005349, HPP92_005385, HPP92_005671, HPP92_006096, HPP92_006140, HPP92_006677, HPP92_007239, HPP92_007286, HPP92_007321, HPP92_007581, HPP92_007683, HPP92_008036, HPP92_008603, HPP92_008873, HPP92_008876, HPP92_009646, HPP92_010115, HPP92_010577, HPP92_010597, HPP92_011003, HPP92_011244, HPP92_011354, HPP92_012363, HPP92_012671,
HPP92_012761, HPP92_012937, HPP92_013039, HPP92_013782, HPP92_014127, HPP92_014290, HPP92_014319, HPP92_014373, HPP92_014453, HPP92_014538, HPP92_014662, HPP92_014814, HPP92_014857, HPP92_015097, HPP92_015603, HPP92_016258, HPP92_016708, HPP92_016912, HPP92_016961, HPP92_017151, HPP92_017239, HPP92_017591, HPP92_017693, HPP92_018213, HPP92_018584,
HPP92_018916, HPP92_019247, HPP92_019337, HPP92_019431, HPP92_019457, HPP92_020424, HPP92_021020, HPP92_021030, HPP92_021107, HPP92_021145, HPP92_021588, HPP92_021876, HPP92_022169, HPP92_022582, HPP92_023405, HPP92_023492, HPP92_023914, HPP92_023946, HPP92_024694, HPP92_024722, HPP92_025109, HPP92_025484, HPP92_026444, HPP92_026509, HPP92_026745,
HPP92_026808, HPP92_027160, HPP92_027438, HPP92_027479, HPP92_027586, HPP92_027924, HPP92_028579

Subgroup 2 (36):
HPP92_014760 HPP92_000288 HPP92_009082 HPP92_019946 HPP92_015301 HPP92_015334 HPP92_005554 HPP92_003217 HPP92_008032 HPP92_016140 HPP92_025456 HPP92_003098 HPP92_028251 HPP92_014905 HPP92_018037 HPP92_017317 HPP92_015206 HPP92_022614 HPP92_014497 HPP92_014504 HPP92_015508 HPP92_002490 HPP92_022659 HPP92_021031 HPP92_027437
HPP92_012371 HPP92_003619 HPP92_018192 HPP92_008164 HPP92_014891 HPP92_023414 HPP92_020047 HPP92_012399 HPP92_026510 HPP92_002423 HPP92_004899

Subgroup 3 (33):
HPP92_000502, HPP92_000516, HPP92_000786, HPP92_001709, HPP92_002270, HPP92_005117, HPP92_005451, HPP92_006773, HPP92_008535, HPP92_009072, HPP92_010990, HPP92_011005, HPP92_014665, HPP92_014849, HPP92_015782, HPP92_016713, HPP92_016836, HPP92_017767, HPP92_017862, HPP92_018723, HPP92_018734, HPP92_019606, HPP92_019641, HPP92_019689, HPP92_019969,
HPP92_019975, HPP92_020468, HPP92_020913, HPP92_021801, HPP92_023353, HPP92_023781, HPP92_026166, HPP92_026811

Subgroup 4 (9):
HPP92_012740, HPP92_012744, HPP92_002735, HPP92_012065, HPP92_020743, HPP92_025635, HPP92_005445, HPP92_022665, HPP92_012071

MapMan bin: RNA biosynthesis > transcriptional regulation > MYB  transcription factor superfamily
Identifier: 15.5.2
Parent bin: RNA biosynthesis > transcriptional regulation
Child terms with annotated genes: RNA biosynthesis > transcriptional regulation > MYB  transcription factor superfamily > transcription factor (MYB) (107); RNA biosynthesis > transcriptional regulation > MYB  transcription factor superfamily > transcription factor (MYB-related) (36); RNA biosynthesis > transcriptional regulation > MYB  transcription factor superfamily > transcription factor (GARP) (33); RNA biosynthesis > transcriptional regulation > MYB  transcription factor superfamily > transcription factor (REVEILLE) (9)
